# Protein modification > phosphorylation > protein aspartate phosphatase superfamily > FCP phosphatase families > subcluster J phosphatase

Organism: Carpinus fangiana
Source: MapMan bin assignment (PLAZA 5.0)

Genes assigned to this bin (1):
- Cfa005485

Identifier: 18.4.26.1.8
Parent bin: Protein modification > phosphorylation > protein aspartate phosphatase superfamily > FCP phosphatase families
